Malonyl-CoA biosynthesis in Musa acuminata subsp. malaccensis

Class: Lipid metabolism. Proteins placed by automatic annotation (unreviewed entries).

Sub-pathway: malonyl-CoA from acetyl-CoA
Step 1 of 1: biotin carboxylase (EC 6.3.4.14). Genes: Ma04_g09570 (A0A804IMW4), Ma08_g25460 (A0A804KAM3)
  N(6)-biotinyl-L-lysyl-[protein] + hydrogencarbonate + ATP = N(6)-carboxybiotinyl-L-lysyl-[protein] + ADP + phosphate + H(+) [RHEA:13501]
Step 1 of 1: biotin carboxylase (EC 6.3.4.14); acetyl-CoA carboxylase (EC 6.4.1.2). Genes: Ma10_g18980 (A0A804KXV1)
  N(6)-biotinyl-L-lysyl-[protein] + hydrogencarbonate + ATP = N(6)-carboxybiotinyl-L-lysyl-[protein] + ADP + phosphate + H(+) [RHEA:13501]
  hydrogencarbonate + acetyl-CoA + ATP = malonyl-CoA + ADP + phosphate + H(+) [RHEA:11308]
Step 1 of 1: acetyl-CoA carboxytransferase (EC 2.1.3.15). Genes: accD (BN837_0291, S6DQF2), Ma03_g14660 (A0A804IC38), Ma04_g11680 (A0A804INP2)
  N(6)-carboxybiotinyl-L-lysyl-[protein] + acetyl-CoA = N(6)-biotinyl-L-lysyl-[protein] + malonyl-CoA [RHEA:54728]
